EMBL GEMs Lactobacillus harbinensis DSM 16991: Transport, Outer Membrane Porin
Organism: Lactobacillus harbinensis DSM 16991
33 reactions and 1 gene.
The model file names no subsystems; reactions are grouped by the subsystem or pathway that their identifiers have in BiGG, VMH, KEGG or MetaCyc, so a group may be only a fragment of its pathway.

1. (R)-Propane-1,2-diol transport via diffusion (extracellular to periplasm) (12PPDRtex)
   (R)-Propane-1,2-diol [extracellular space] <=> (R)-Propane-1,2-diol [periplasm]

2. 23cAMP transport via diffusion (extracellular to periplasm) (23CAMPtex)
   2',3'-Cyclic AMP [extracellular space] <=> 2',3'-Cyclic AMP [periplasm]

3. 23cCMP transport via diffusion (extracellular to periplasm) (23CCMPtex)
   2',3'-Cyclic CMP [extracellular space] <=> 2',3'-Cyclic CMP [periplasm]

4. 23cGMP transport via diffusion (extracellular to periplasm) (23CGMPtex)
   2',3'-Cyclic GMP [extracellular space] <=> 2',3'-Cyclic GMP [periplasm]

5. 23cUMP transport via diffusion (extracellular to periplasm) (23CUMPtex)
   2',3'-Cyclic UMP [extracellular space] <=> 2',3'-Cyclic UMP [periplasm]

6. Meso-2,6-Diaminoheptanedioate transport via diffusion (extracellular to periplasm) (26DAHtex)
   Meso-2,6-Diaminoheptanedioate [extracellular space] <=> Meso-2,6-Diaminoheptanedioate [periplasm]

7. Adenine transport via diffusion (extracellular to periplasm) (ADEtex)
   Adenine [extracellular space] <=> Adenine [periplasm]

8. L-arginine transport via diffusion (extracellular to periplasm) (ARGtex)
   L-Arginine [extracellular space] <=> L-Arginine [periplasm]

9. Cadmium (Cd+2) transport via diffusion (extracellular to periplasm) (CD2tex)
   Cadmium [extracellular space] <=> Cadmium [periplasm]

10. Cellobiose transport transport via diffusion extracellular to periplasm (CLBtex)
   Cellobiose [extracellular space] <=> Cellobiose [periplasm]
   Genes: WP_081674888.1

11. Cellobiose transport via permease (CLBtpp)
   Cellobiose [periplasm] => Cellobiose [cytosol]

12. Chloride (Cl-1) transport via diffusion (extracellular to periplasm) (CLtex)
   Chloride [extracellular space] <=> Chloride [periplasm]

13. Cobalt (Co+2) transport via diffusion (extracellular to periplasm) (COBALT2tex)
   Co2+ [extracellular space] <=> Co2+ [periplasm]

14. L-carnitine transport via diffusion (extracellular to periplasm) (CRNtex)
   L-Carnitine [extracellular space] <=> L-Carnitine [periplasm]

15. Copper (Cu+1) transport via diffusion (extracellular to periplasm) (CUtex)
   Cu+ [extracellular space] <=> Cu+ [periplasm]

16. Cytidine transport via diffusion (extracellular to periplasm) (CYTDtex)
   Cytidine [extracellular space] <=> Cytidine [periplasm]

17. D-Alanine transport via diffusion (extracellular to periplasm) (DALAtex)
   D-Alanine [extracellular space] <=> D-Alanine [periplasm]

18. D-arabinose transport via diffusion (extracellular to periplasm) (DARBtex)
   D Arabinose [extracellular space] <=> D Arabinose [periplasm]
   Genes: WP_081674888.1

19. D-fructose transport via diffusion (extracellular to periplasm) (FRUtex)
   D-Fructose [extracellular space] <=> D-Fructose [periplasm]

20. D-galacturonate transport via diffusion (extracellular to periplasm) (GALURtex)
   D-Galacturonate [extracellular space] <=> D-Galacturonate [periplasm]

21. Guanosine transport via diffusion (extracellular to periplasm) (GSNtex)
   Guanosine [extracellular space] <=> Guanosine [periplasm]

22. H2O transport via diffusion (extracellular to periplasm) (H2Otex)
   H2O [extracellular space] <=> H2O [periplasm]
   Genes: none (spontaneous)

23. H2s transport via diffusion (extracellular to periplasm) (H2Stex)
   Hydrogen sulfide [extracellular space] <=> Hydrogen sulfide [periplasm]

24. Mercury (Hg+2) transport via diffusion (extracellular to periplasm) (HG2tex)
   Hg2+ [extracellular space] <=> Hg2+ [periplasm]

25. Magnesium (Mg+2) transport via diffusion (extracellular to periplasm) (MG2tex)
   Magnesium [extracellular space] <=> Magnesium [periplasm]

26. Ammonia transport via diffusion (extracellular to periplasm) (NH4tex)
   Ammonium [extracellular space] <=> Ammonium [periplasm]
   Genes: none (spontaneous)

27. Pyruvate transport via diffusion (extracellular to periplasm) (PYRtex)
   Pyruvate [extracellular space] <=> Pyruvate [periplasm]

28. Raffinose transport transport via diffusion extracellular to periplasm (RAFFtex)
   Raffinose [extracellular space] <=> Raffinose [periplasm]
   Genes: WP_081674888.1

29. Ribose transport via diffusion (extracellular to periplasm) (RIBtex)
   D-Ribose [extracellular space] <=> D-Ribose [periplasm]

30. L-serine transport via diffusion (extracellular to periplasm) (SERtex)
   L-Serine [extracellular space] <=> L-Serine [periplasm]

31. Tetrathionate transport via diffusion extracellular to periplasm (TETtex)
   Tetrathionate [extracellular space] <=> Tetrathionate [periplasm]

32. L-threonine transport via diffusion (extracellular to periplasm) (THRtex)
   L-Threonine [extracellular space] <=> L-Threonine [periplasm]

33. Zinc (Zn+2) transport via diffusion (extracellular to periplasm) (Zn2tex)
   Zinc [extracellular space] <=> Zinc [periplasm]